# External stimuli response > salinity > SOS (Salt Overly Sensitive) signalling pathway

Organism: Brassica rapa
Source: MapMan bin assignment (PLAZA 5.0)

External stimuli response > salinity > SOS (Salt Overly Sensitive) signalling pathway > SOS3-SOS2 signalling (7):
BraA03t15212Z, BraA06t26427Z, BraA09t36299Z, BraA04t16954Z, BraA02t09020Z, BraA08t33732Z, BraA01t00502Z

External stimuli response > salinity > SOS (Salt Overly Sensitive) signalling pathway > sodium:proton antiporter (SOS1) (2):
BraA06t24252Z, BraA09t37969Z

External stimuli response > salinity > SOS (Salt Overly Sensitive) signalling pathway > pyridoxal kinase (SOS4/SNO1) (1):
BraA04t16769Z

External stimuli response > salinity > SOS (Salt Overly Sensitive) signalling pathway > regulatory factor (SOS5) (1):
BraA06t25168Z

Identifier: 26.6.1
Parent bin: External stimuli response > salinity
Child terms with annotated genes: External stimuli response > salinity > SOS (Salt Overly Sensitive) signalling pathway > SOS3-SOS2 signalling (7); External stimuli response > salinity > SOS (Salt Overly Sensitive) signalling pathway > sodium:proton antiporter (SOS1) (2); External stimuli response > salinity > SOS (Salt Overly Sensitive) signalling pathway > pyridoxal kinase (SOS4/SNO1) (1); External stimuli response > salinity > SOS (Salt Overly Sensitive) signalling pathway > regulatory factor (SOS5) (1)
